Pathway: Riboflavin metabolism - Apis mellifera (honey bee)
KEGG pathway ame00740
Organism: Apis mellifera (honey bee) (Eukaryotes > Animals > Insects > Hymenoptera)
Derived from the reference map by orthology, which does not show that the pathway is active here.
Class: Metabolism > Metabolism of cofactors and vitamins

Reactions
- Riboflavin => FMN. ATP + Riboflavin <=> ADP + FMN (R00549, EC 2.7.1.26). Catalysed by riboflavin kinase: Rfk (552134).
- FMN => FAD. ATP + FMN <=> Diphosphate + FAD (R00161, EC 2.7.7.2). Catalysed by FAD synthetase: 100576660, 102655648.
- FMN => Riboflavin. FMN + H2O <=> Riboflavin + Orthophosphate (R00548, EC 3.1.3.2). Catalysed by low molecular weight phosphotyrosine protein phosphatase: 727300, 113218590; lysosomal acid phosphatase: 551618.
- Riboflavin => Reduced riboflavin. Reduced riboflavin + NADP+ <=> Riboflavin + NADPH + H+ (R05707, EC 1.5.1.30). Catalysed by biliverdin reductase / flavin reductase: 412445.
- FAD => FADH2. FAD + NADPH + H+ <=> FADH2 + NADP+ (R09520, EC 1.5.1.30). Catalysed by biliverdin reductase / flavin reductase: 412445.
